Pathway: Lysine biosynthesis - Leptospira santarosai
KEGG pathway lst00300
Organism: Leptospira santarosai (Prokaryotes > Bacteria > Spirochaetota > Leptospira)
Derived from the reference map by orthology, which does not show that the pathway is active here.
Class: Metabolism > Amino acid metabolism

## Lysine biosynthesis, DAP aminotransferase pathway, aspartate => lysine (module M00527, complete in this genome)
1) L-Aspartate => 4-Phospho-L-aspartate. ATP + L-Aspartate <=> ADP + 4-Phospho-L-aspartate (R00480, EC 2.7.2.4). Catalysed by aspartate kinase: LSS_17630.
2) 4-Phospho-L-aspartate => L-Aspartate 4-semialdehyde. L-Aspartate 4-semialdehyde + Orthophosphate + NADP+ <=> 4-Phospho-L-aspartate + NADPH + H+ (R02291, EC 1.2.1.11). Catalysed by aspartate-semialdehyde dehydrogenase: LSS_08689.
3) L-Aspartate 4-semialdehyde => (2S,4S)-4-Hydroxy-2,3,4,5-tetrahydrodipicolinate. L-Aspartate 4-semialdehyde + Pyruvate <=> (2S,4S)-4-Hydroxy-2,3,4,5-tetrahydrodipicolinate + H2O (R10147, EC 4.3.3.7). Catalysed by 4-hydroxy-tetrahydrodipicolinate synthase: LSS_13999.
4) (2S,4S)-4-Hydroxy-2,3,4,5-tetrahydrodipicolinate => 2,3,4,5-Tetrahydrodipicolinate. 2,3,4,5-Tetrahydrodipicolinate + NAD+ + H2O <=> (2S,4S)-4-Hydroxy-2,3,4,5-tetrahydrodipicolinate + NADH + H+ (R04198, EC 1.17.1.8). Catalysed by 4-hydroxy-tetrahydrodipicolinate reductase: LSS_14004. Alternatively: 2,3,4,5-Tetrahydrodipicolinate + NADP+ + H2O <=> (2S,4S)-4-Hydroxy-2,3,4,5-tetrahydrodipicolinate + NADPH + H+ (R04199, EC 1.17.1.8). Catalysed by 4-hydroxy-tetrahydrodipicolinate reductase: LSS_14004.
5) 2,3,4,5-Tetrahydrodipicolinate <=> LL-2,6-Diaminoheptanedioate. LL-2,6-Diaminoheptanedioate + 2-Oxoglutarate <=> 2,3,4,5-Tetrahydrodipicolinate + L-Glutamate + H2O (R07613, EC 2.6.1.83). Catalysed by LL-diaminopimelate aminotransferase: LSS_16046.
6) LL-2,6-Diaminoheptanedioate <=> meso-2,6-Diaminoheptanedioate (R02735, EC 5.1.1.7). Catalysed by diaminopimelate epimerase: LSS_14511.
7) meso-2,6-Diaminoheptanedioate => L-Lysine. meso-2,6-Diaminoheptanedioate <=> L-Lysine + CO2 (R00451, EC 4.1.1.20). Catalysed by diaminopimelate decarboxylase: LSS_10508.

## Further reactions
- N-Succinyl-2-L-amino-6-oxoheptanedioate <=> N-Succinyl-LL-2,6-diaminoheptanedioate. N-Succinyl-LL-2,6-diaminoheptanedioate + 2-Oxoglutarate <=> N-Succinyl-2-L-amino-6-oxoheptanedioate + L-Glutamate (R04475, EC 2.6.1.17). Catalysed by acetylornithine/N-succinyldiaminopimelate aminotransferase: LSS_09544.
- meso-2,6-Diaminoheptanedioate => UDP-N-acetylmuramoyl-L-alanyl-gamma-D-glutamyl-meso-2,6-diaminopimelate. ATP + UDP-N-acetylmuramoyl-L-alanyl-D-glutamate + meso-2,6-Diaminoheptanedioate <=> ADP + Orthophosphate + UDP-N-acetylmuramoyl-L-alanyl-gamma-D-glutamyl-meso-2,6-diaminopimelate (R02788, EC 6.3.2.13). Catalysed by UDP-N-acetylmuramoyl-L-alanyl-D-glutamate--2,6-diaminopimelate ligase: LSS_00105.
- UDP-N-acetylmuramoyl-L-alanyl-gamma-D-glutamyl-meso-2,6-diaminopimelate => UDP-N-acetylmuramoyl-L-alanyl-D-glutamyl-6-carboxy-L-lysyl-D-alanyl-D-alanine. ATP + UDP-N-acetylmuramoyl-L-alanyl-gamma-D-glutamyl-meso-2,6-diaminopimelate + D-Alanyl-D-alanine <=> ADP + Orthophosphate + UDP-N-acetylmuramoyl-L-alanyl-D-glutamyl-6-carboxy-L-lysyl-D-alanyl-D-alanine (R04617, EC 6.3.2.10). Catalysed by UDP-N-acetylmuramoyl-tripeptide--D-alanyl-D-alanine ligase: LSS_02819.
- L-Homoserine <=> L-Aspartate 4-semialdehyde. L-Homoserine + NAD+ <=> L-Aspartate 4-semialdehyde + NADH + H+ (R01773, EC 1.1.1.3). Catalysed by homoserine dehydrogenase: LSS_05121.
- L-Homoserine <=> L-Aspartate 4-semialdehyde. L-Homoserine + NADP+ <=> L-Aspartate 4-semialdehyde + NADPH + H+ (R01775, EC 1.1.1.3). Catalysed by homoserine dehydrogenase: LSS_05121.

## Compounds on the reference map, across all species
Acetyl-CoA; 2-Oxoglutarate; L-Lysine; L-Aspartate; L-Homoserine; 2-Oxoadipate; L-Aspartate 4-semialdehyde; N6-(L-1,3-Dicarboxypropyl)-L-lysine; LL-2,6-Diaminoheptanedioate; meso-2,6-Diaminoheptanedioate; L-2-Aminoadipate; (R)-2-Hydroxybutane-1,2,4-tricarboxylate; 4-Phospho-L-aspartate; L-2-Amino-6-oxoheptanedioate; 2,3,4,5-Tetrahydrodipicolinate; (Z)-But-1-ene-1,2,4-tricarboxylate; L-2-Aminoadipate 6-semialdehyde; N6-Acetyl-LL-2,6-diaminoheptanedioate; N-Succinyl-LL-2,6-diaminoheptanedioate; N-Succinyl-2-L-amino-6-oxoheptanedioate; UDP-N-acetylmuramoyl-L-alanyl-gamma-D-glutamyl-meso-2,6-diaminopimelate; UDP-N-acetylmuramoyl-L-alanyl-D-glutamyl-6-carboxy-L-lysyl-D-alanyl-D-alanine; alpha-Aminoadipoyl-S-acyl enzyme; N-Acetyl-L-2-amino-6-oxopimelate; L-2-Aminoadipate adenylate; Homoisocitrate; L-Pyrrolysine; LysW-gamma-L-alpha-aminoadipate; LysW-gamma-L-alpha-aminoadipyl 6-phosphate; LysW-gamma-L-alpha-aminoadipate 6-semialdehyde; LysW-gamma-L-lysine; (2S,4S)-4-Hydroxy-2,3,4,5-tetrahydrodipicolinate; (2R,3R)-3-Methylornithine; (2R,3R)-3-Methylornithinyl-N6-lysine; (2R,3R)-3-Methylglutamyl-5-semialdehyde-N6-lysine

## Modules complete in this genome
- Lysine biosynthesis, DAP aminotransferase pathway, aspartate => lysine (M00527)

## Related pathways
- Glycolysis / Gluconeogenesis; Citrate cycle (TCA cycle); Alanine, aspartate and glutamate metabolism; Glycine, serine and threonine metabolism; Lysine degradation; Peptidoglycan biosynthesis; Pyruvate metabolism
